AGORA2 Erwinia rhapontici BIGb0435, a genome-scale metabolic model of Erwinia rhapontici BIGb0435: subsystems with one or two reactions

Polycyclic aromatic hydrocarbon degradation
1. Salicylate hydroxylase (EC 1.14.13.1)
   1-Hydroxy-2-naphthoate + 2 H+ + NADH + O2 -> 1,2-Naphthalenediol + CO2 + H2O + NAD+  (cytosol)
   Genes: Erwinia_rhapontici_BIGb0435__.RAST.CDS.1209
2. salicylate,NADH:oxygen oxidoreductase (1-hydroxylating, decarboxylating), EC 1.14.13.1
   H+ + NADH + O2 + Salicylic acid, o-Hydroxybenzoic acid -> Catechol + CO2 + H2O + NAD+  (cytosol)
   Genes: Erwinia_rhapontici_BIGb0435__.RAST.CDS.1209

Benzoate degradation
1. 4-oxalocrotonate tautomerase, EC 5.3.2.6
   2-Hydroxymuconate <-> 4-Oxalocrotonate  (cytosol)
   Genes: Erwinia_rhapontici_BIGb0435__.RAST.CDS.2551
2. 4-carboxymuconolactone decarboxylase, EC 4.1.1.44
   2-Carboxy-2,5-dihydro-5-oxofuran-2-acetate + H+ -> 5-Oxo-4,5-dihydrofuran-2-acetate + CO2  (cytosol)
   Genes: Erwinia_rhapontici_BIGb0435__.RAST.CDS.1467 or Erwinia_rhapontici_BIGb0435__.RAST.CDS.1646

Carbon fixation pathways in prokaryotes
1. 3-Hydroxypropionyl-CoA hydro-lyase
   3-hydroxypropanoyl-CoA(4-) <-> H2O + acryloyl-CoA(4-)  (cytosol)
   Genes: Erwinia_rhapontici_BIGb0435__.RAST.CDS.4731 or Erwinia_rhapontici_BIGb0435__.RAST.CDS.1435 or Erwinia_rhapontici_BIGb0435__.RAST.CDS.447

Aminobenzoate degradation
1. 4-Nitrophenyl phosphate phosphohydrolase, EC 3.1.3.1, 3.1.3.2, 3.1.3.41
   4-nitrophenyl phosphate(2-) + H2O -> H+ + phosphate + 4-Hydroxynitrobenzene, p-Nitrophenol  (cytosol)
   Genes: Erwinia_rhapontici_BIGb0435__.RAST.CDS.927

Biosynthesis of siderophore group nonribosomal peptides
1. isochorismatase, EC 3.3.2.1
   H2O + Isochorismate -> 2,3-Dihydro-2,3-dihydroxybenzoate + Pyruvate  (cytosol)
   Genes: Erwinia_rhapontici_BIGb0435__.RAST.CDS.2649 or Erwinia_rhapontici_BIGb0435__.RAST.CDS.2890
2. 2,3-dihydro-2,3-dihydroxybenzoate dehydrogenase, EC 1.3.1.28
   2,3-Dihydro-2,3-dihydroxybenzoate + NAD+ <-> 2,3-Dihydroxybenzoate + H+ + NADH  (cytosol)
   Genes: Erwinia_rhapontici_BIGb0435__.RAST.CDS.2650

Nucleotide sugar metabolism
1. Glucose-1-Phosphate Thymidylyltransferase, EC 2.7.7.24
   dTTP + D-Glucose 1-phosphate + H+ -> dTDP-glucose(2-) + Diphosphate  (cytosol)
   Genes: Erwinia_rhapontici_BIGb0435__.RAST.CDS.696 or Erwinia_rhapontici_BIGb0435__.RAST.CDS.4788
2. DTDPglucose 4, 6-Dehydratase, EC 4.2.1.46
   dTDP-glucose(2-) -> dTDP-4-dehydro-6-deoxy-alpha-D-glucose(2-) + H2O  (cytosol)
   Genes: Erwinia_rhapontici_BIGb0435__.RAST.CDS.694 or Erwinia_rhapontici_BIGb0435__.RAST.CDS.1091 or Erwinia_rhapontici_BIGb0435__.RAST.CDS.4789

tRNA Charging
1. glutamyl-tRNA reductase, EC 1.2.1.70
   L-Glutamyl-tRNA(Glu) + H+ + NADPH -> L-Glutamate 1-semialdehyde + NADP+ + tRNA (Glu)  (cytosol)
   Genes: Erwinia_rhapontici_BIGb0435__.RAST.CDS.3368
2. Glutamyl-tRNA synthetase, EC 6.1.1.17
   ATP + L-glutamate + tRNA (Glu) -> AMP + L-Glutamyl-tRNA(Glu) + Diphosphate  (cytosol)
   Genes: Erwinia_rhapontici_BIGb0435__.RAST.CDS.337

Tetrahydrobiopterin metabolism
1. GTP Cyclohydrolase I, EC 3.5.4.16
   GTP + H2O -> 7,8-dihydroneopterin 3-triphosphate(4-) + Formate + H+  (cytosol)
   Genes: Erwinia_rhapontici_BIGb0435__.RAST.CDS.629

Miscellaneous
1. Carboxylic Acid Dissociation, EC 4.2.1.1
   CO2 + H2O <-> H+ + Bicarbonate  (cytosol)
   Genes: Erwinia_rhapontici_BIGb0435__.RAST.CDS.1407 or Erwinia_rhapontici_BIGb0435__.RAST.CDS.1689 or Erwinia_rhapontici_BIGb0435__.RAST.CDS.3236

Drug metabolism
1. H+/K+ Gastric/Non-Gastric P-ATPase And ABC ATPase, periplasmatic, EC 3.6.3.10, 3.6.3.12
   ATP [cytosol] + H2O [cytosol] + potassium [periplasm] -> ADP [cytosol] + H+ [periplasm] + potassium [cytosol] + phosphate [cytosol]
2. NAD(P) transhydrogenase, periplasmatic, EC 1.6.1.1
   2 H+ [periplasm] + NADH [cytosol] + NADP+ [cytosol] -> 2 H+ [cytosol] + NAD+ [cytosol] + NADPH [cytosol]

Transport, extracellular
1. Indole-3-pyruvate decarboxylase, EC 4.1.1.43, 4.1.1.74
   H+ + Indolepyruvate <-> CO2 + indol-3-ylacetaldehyde  (cytosol)
   Genes: Erwinia_rhapontici_BIGb0435__.RAST.CDS.4718

Squalene and cholesterol synthesis
1. Isopentenyl-Diphosphate D-Isomerase, EC 5.3.3.2
   Isopentenyl diphosphate <-> Dimethylallyl diphosphate  (cytosol)
   Genes: Erwinia_rhapontici_BIGb0435__.RAST.CDS.256

Nitrogen metabolism
1. nitric oxide dioxygenase, EC 1.14.12.17
   NADH + 2 Nitric oxide + 2 O2 -> H+ + NAD+ + 2 Nitrate  (cytosol)
   Genes: Erwinia_rhapontici_BIGb0435__.RAST.CDS.3699
2. nitric oxide dioxygenase, EC 1.14.12.17
   NADPH + 2 Nitric oxide + 2 O2 -> H+ + NADP+ + 2 Nitrate  (cytosol)
   Genes: Erwinia_rhapontici_BIGb0435__.RAST.CDS.3699

Oxidative phosphorylation
1. Inorganic Diphosphatase, EC 3.6.1.1
   H2O + Diphosphate -> H+ + 2 phosphate  (cytosol)
   Genes: Erwinia_rhapontici_BIGb0435__.RAST.CDS.1744

Lipoate metabolism
1. RE1944, EC 2.3.1.65
   ATP + Lipoate <-> lipoyl-AMP(1-) + Diphosphate  (cytosol)
   Genes: Erwinia_rhapontici_BIGb0435__.RAST.CDS.1324 or Erwinia_rhapontici_BIGb0435__.RAST.CDS.1601 or Erwinia_rhapontici_BIGb0435__.RAST.CDS.2107

Selenoamino acid metabolism
1. Selenophosphate Synthase, EC 2.7.9.3
   ATP + H2O + Selenide -> AMP + phosphate + Selenophosphate  (cytosol)
   Genes: Erwinia_rhapontici_BIGb0435__.RAST.CDS.1080